Fatty acid synthesis in Streptococcus agalactiae ERR2221321
Subsystem of AGORA2 Streptococcus agalactiae ERR2221321, a genome-scale metabolic model of Streptococcus agalactiae ERR2221321, version 2.01. It holds 112 reactions and 7 genes.

reaction | equation | compartment | EC | gene rule | PMID
10-methyl-undecanoyl-ACPmalonyl-[acyl-carrier-protein] C-acyltransferase (decarboxylating) | 10-methyl-undecanoyl-ACP + H+ + Malonyl-[acyl-carrier protein] -> 12-methyl-3-oxo-tridecanoyl-ACP + acyl carrier protein + CO2 | cytosol | 2.3.1.41 | ERR2221321.contigs.RAST.CDS.833 and (ERR2221321.contigs.RAST.CDS.838 or ERR2221321.contigs.RAST.CDS.1491) | -
12-methyl-3-oxo-tridecanoyl-ACPNADP+ oxidoreductase | 12-methyl-3-oxo-tridecanoyl-ACP + H+ + NADPH <-> 12-methyl-3-hydroxy-tridecanoyl-ACP + NADP+ | cytosol | 1.1.1.100 | ERR2221321.contigs.RAST.CDS.1484 or ERR2221321.contigs.RAST.CDS.837 | -
12-methyl-tridecanoyl-ACPmalonyl-[acyl-carrier-protein] C-acyltransferase (decarboxylating) | 12-methyl-tridecanoyl-ACP + H+ + Malonyl-[acyl-carrier protein] -> 14-methyl-3-oxo-pentadecanoyl-ACP + acyl carrier protein + CO2 | cytosol | 2.3.1.41 | (ERR2221321.contigs.RAST.CDS.838 or ERR2221321.contigs.RAST.CDS.1491) and ERR2221321.contigs.RAST.CDS.833 | -
14-methyl-3-oxo-pentadecanoyl-ACPNADP+ oxidoreductase | 14-methyl-3-oxo-pentadecanoyl-ACP + H+ + NADPH <-> 14-methyl-3-hydroxy-pentadecanoyl-ACP + NADP+ | cytosol | 1.1.1.100 | ERR2221321.contigs.RAST.CDS.837 or ERR2221321.contigs.RAST.CDS.1484 | -
2-methylpropionyl-ACPmalonyl-[acyl-carrier-protein] C-acyltransferase (decarboxylating) | 2-methylpropionyl-ACP,isobutyryl-ACP + H+ + Malonyl-[acyl-carrier protein] -> 4-methyl-3-oxo-pentanoyl-ACP + acyl carrier protein + CO2 | cytosol | 2.3.1.41 | (ERR2221321.contigs.RAST.CDS.838 or ERR2221321.contigs.RAST.CDS.1491) and ERR2221321.contigs.RAST.CDS.833 | -
4-methyl-3-oxo-pentanoyl-ACPNADP+ oxidoreductase | 4-methyl-3-oxo-pentanoyl-ACP + H+ + NADPH <-> 4-methyl-3-hydroxy-pentanoyl-ACP + NADP+ | cytosol | 1.1.1.100 | ERR2221321.contigs.RAST.CDS.837 or ERR2221321.contigs.RAST.CDS.1484 | -
3-methylbutanoyl-ACPmalonyl-[acyl-carrier-protein] C-acyltransferase (decarboxylating) | 3-methylbutanoyl-ACP,isovaleryl-ACP + H+ + Malonyl-[acyl-carrier protein] -> 5-methyl-3-oxo-hexanoyl-ACP + acyl carrier protein + CO2 | cytosol | 2.3.1.41 | ERR2221321.contigs.RAST.CDS.833 and (ERR2221321.contigs.RAST.CDS.1491 or ERR2221321.contigs.RAST.CDS.838) | -
5-methyl-3-oxo-hexanoyl-ACPNADP+ oxidoreductase | 5-methyl-3-oxo-hexanoyl-ACP + H+ + NADPH <-> 5-methyl-3-hydroxy-hexanoyl-ACP + NADP+ | cytosol | 1.1.1.100 | ERR2221321.contigs.RAST.CDS.837 or ERR2221321.contigs.RAST.CDS.1484 | -
5-methyl-3-hydroxy-hexanoyl-ACP hydro-lyase | 5-methyl-3-hydroxy-hexanoyl-ACP -> 5-methyl-trans-hex-2-enoyl-ACP + H2O | cytosol | 4.2.1.59 | - | -
5mthex2eACP[c][e]:nad[c]P+ oxidoreductase (A-specific) | 5-methyl-trans-hex-2-enoyl-ACP + H+ + NADPH -> 5-methyl-hexanoyl-ACP + NADP+ | cytosol | 1.3.1.10 | - | -
5-methyl-hexanoyl-ACPmalonyl-[acyl-carrier-protein] C-acyltransferase (decarboxylating) | 5-methyl-hexanoyl-ACP + H+ + Malonyl-[acyl-carrier protein] -> 7-methyl-3-oxo-octanoyl-ACP + acyl carrier protein + CO2 | cytosol | 2.3.1.41 | ERR2221321.contigs.RAST.CDS.833 and (ERR2221321.contigs.RAST.CDS.1491 or ERR2221321.contigs.RAST.CDS.838) | -
7-methyl-3-oxo-octanoyl-ACPNADP+ oxidoreductase | 7-methyl-3-oxo-octanoyl-ACP + H+ + NADPH <-> 7-methyl-3-hydroxy-octanoyl-ACP + NADP+ | cytosol | 1.1.1.100 | ERR2221321.contigs.RAST.CDS.1484 or ERR2221321.contigs.RAST.CDS.837 | -
7-methyl-3-hydroxy-octanoyl-ACP hydro-lyase | 7-methyl-3-hydroxy-octanoyl-ACP -> 7-methyl-trans-oct-2-enoyl-ACP + H2O | cytosol | 4.2.1.59 | - | -
7mtoct2eACP[c][e]:nad[c]P+ oxidoreductase (A-specific) | 7-methyl-trans-oct-2-enoyl-ACP + H+ + NADPH -> 7-methyl-octanoyl-ACP + NADP+ | cytosol | 1.3.1.10 | - | -
7-methyl-octanoyl-ACPmalonyl-[acyl-carrier-protein] C-acyltransferase (decarboxylating) | 7-methyl-octanoyl-ACP + H+ + Malonyl-[acyl-carrier protein] -> 9-methyl-3-oxo-decanoyl-ACP + acyl carrier protein + CO2 | cytosol | 2.3.1.41 | (ERR2221321.contigs.RAST.CDS.1491 or ERR2221321.contigs.RAST.CDS.838) and ERR2221321.contigs.RAST.CDS.833 | -
9-methyl-3-oxo-decanoyl-ACPNADP+ oxidoreductase | 9-methyl-3-oxo-decanoyl-ACP + H+ + NADPH <-> 9-methyl-3-hydroxy-decanoyl-ACP + NADP+ | cytosol | 1.1.1.100 | ERR2221321.contigs.RAST.CDS.1484 or ERR2221321.contigs.RAST.CDS.837 | -
9-methyl-3-hydroxy-decanoyl-ACP hydro-lyase | 9-methyl-3-hydroxy-decanoyl-ACP -> 9-methyl-trans-dec-2-enoyl-ACP + H2O | cytosol | 4.2.1.59 | - | -
9mtdec2eACP[c][e]:nad[c]P+ oxidoreductase (A-specific | 9-methyl-trans-dec-2-enoyl-ACP + H+ + NADPH -> 9-methyl-decanoyl-ACP + NADP+ | cytosol | 1.3.1.10 | - | -
9-methyl-decanoyl-ACPmalonyl-[acyl-carrier-protein] C-acyltransferase (decarboxylating) | 9-methyl-decanoyl-ACP + H+ + Malonyl-[acyl-carrier protein] -> 11-methyl-3-oxo-dodecanoyl-ACP + acyl carrier protein + CO2 | cytosol | 2.3.1.41 | (ERR2221321.contigs.RAST.CDS.1491 or ERR2221321.contigs.RAST.CDS.838) and ERR2221321.contigs.RAST.CDS.833 | -
11-methyl-3-oxo-dodecanoyl-ACPNADP+ oxidoreductase | 11-methyl-3-oxo-dodecanoyl-ACP + H+ + NADPH <-> 11-methyl-3-hydroxy-dodecanoyl-ACP + NADP+ | cytosol | 1.1.1.100 | ERR2221321.contigs.RAST.CDS.837 or ERR2221321.contigs.RAST.CDS.1484 | -
11-methyl-3-hydroxy-dodecanoyl-ACP hydro-lyase | 11-methyl-3-hydroxy-dodecanoyl-ACP -> 11-methyl-trans-dodec-2-enoyl-ACP + H2O | cytosol | 4.2.1.59 | - | -
11mtddec2eACP[c][e]:nad[c]P+ oxidoreductase (A-specific) | 11-methyl-trans-dodec-2-enoyl-ACP + H+ + NADPH -> 11-methyl-dodecanoyl-ACP + NADP+ | cytosol | 1.3.1.10 | - | -
11-methyl-dodecanoyl-ACPmalonyl-[acyl-carrier-protein] C-acyltransferase (decarboxylating) | 11-methyl-dodecanoyl-ACP + H+ + Malonyl-[acyl-carrier protein] -> 13-methyl-3-oxo-tetra-decanoyl-ACP + acyl carrier protein + CO2 | cytosol | 2.3.1.41 | (ERR2221321.contigs.RAST.CDS.1491 or ERR2221321.contigs.RAST.CDS.838) and ERR2221321.contigs.RAST.CDS.833 | -
13-methyl-3-oxo-tetra-decanoyl-ACPNADP+ oxidoreductase | 13-methyl-3-oxo-tetra-decanoyl-ACP + H+ + NADPH <-> 13-methyl-3-hydroxy-tetra-decanoyl-ACP + NADP+ | cytosol | 1.1.1.100 | ERR2221321.contigs.RAST.CDS.1484 or ERR2221321.contigs.RAST.CDS.837 | -
13-methyl-3-hydroxy-tetra-decanoyl-ACP hydro-lyase | 13-methyl-3-hydroxy-tetra-decanoyl-ACP -> 13-methyl-trans-tetra-dec-2-enoyl-ACP + H2O | cytosol | 4.2.1.59 | - | -
13mtmrs2eACP[c][e]:nad[c]P+ oxidoreductase (A-specific) | 13-methyl-trans-tetra-dec-2-enoyl-ACP + H+ + NADPH -> 13-methyl-tetra-decanoyl-ACP + NADP+ | cytosol | 1.3.1.10 | - | -
13-methyl-tetra-decanoyl-ACPmalonyl-[acyl-carrier-protein] C-acyltransferase (decarboxylating) | 13-methyl-tetra-decanoyl-ACP + H+ + Malonyl-[acyl-carrier protein] -> 15-methyl-3-oxo-hexa-decanoyl-ACP + acyl carrier protein + CO2 | cytosol | 2.3.1.41 | (ERR2221321.contigs.RAST.CDS.1491 or ERR2221321.contigs.RAST.CDS.838) and ERR2221321.contigs.RAST.CDS.833 | -
15-methyl-3-oxo-hexa-decanoyl-ACPNADP+ oxidoreductase | 15-methyl-3-oxo-hexa-decanoyl-ACP + H+ + NADPH <-> 15-methyl-3-hydroxy-hexa-decanoyl-ACP + NADP+ | cytosol | 1.1.1.100 | ERR2221321.contigs.RAST.CDS.1484 or ERR2221321.contigs.RAST.CDS.837 | -
15-methyl-3-hydroxy-hexa-decanoyl-ACP hydro-lyase | 15-methyl-3-hydroxy-hexa-decanoyl-ACP -> 15-methyl-trans-hexa-dec-2-enoyl-ACP + H2O | cytosol | 4.2.1.59 | - | -
15mtpalm2eACP[c][e]:nad[c]P+ oxidoreductase (A-specific) | 15-methyl-trans-hexa-dec-2-enoyl-ACP + H+ + NADPH -> 15-methyl-hexa-decanoyl-ACP + NADP+ | cytosol | 1.3.1.10 | - | -
4-methyl-3-oxo-hexanoyl-ACPmalonyl-[acyl-carrier-protein] C-acyltransferase (decarboxylating) | 2-methylbutanoyl-ACP,2-methylbutyryl-ACP + H+ + Malonyl-[acyl-carrier protein] -> 4-methyl-3-oxo-hexanoyl-ACP + acyl carrier protein + CO2 | cytosol | 2.3.1.41 | (ERR2221321.contigs.RAST.CDS.1491 or ERR2221321.contigs.RAST.CDS.838) and ERR2221321.contigs.RAST.CDS.833 | -
4-methyl-3-oxo-hexanoyl-ACPNADP+ oxidoreductase | 4-methyl-3-oxo-hexanoyl-ACP + H+ + NADPH <-> 4-methyl-3-hydroxy-hexanoyl-ACP + NADP+ | cytosol | 1.1.1.100 | ERR2221321.contigs.RAST.CDS.1484 or ERR2221321.contigs.RAST.CDS.837 | -
4-methyl-3-hydroxy-hexanoyl-ACP hydro-lyase | 4-methyl-3-hydroxy-hexanoyl-ACP -> 4-methyl-trans-hex-2-enoyl-ACP + H2O | cytosol | 4.2.1.59 | - | -
4mthex2eACP[c][e]:nad[c]P+ oxidoreductase (A-specific) | 4-methyl-trans-hex-2-enoyl-ACP + H+ + NADPH -> 4-methyl-hexanoyl-ACP + NADP+ | cytosol | 1.3.1.10 | - | -
4-methyl-hexanoyl-ACPmalonyl-[acyl-carrier-protein] C-acyltransferase (decarboxylating) | 4-methyl-hexanoyl-ACP + H+ + Malonyl-[acyl-carrier protein] -> 6-methyl-3-oxo-octanoyl-ACP + acyl carrier protein + CO2 | cytosol | 2.3.1.41 | ERR2221321.contigs.RAST.CDS.833 and (ERR2221321.contigs.RAST.CDS.838 or ERR2221321.contigs.RAST.CDS.1491) | -
6-methyl-3-oxo-octanoyl-ACPNADP+ oxidoreductase | 6-methyl-3-oxo-octanoyl-ACP + H+ + NADPH <-> 6-methyl-3-hydroxy-octanoyl-ACP + NADP+ | cytosol | 1.1.1.100 | ERR2221321.contigs.RAST.CDS.1484 or ERR2221321.contigs.RAST.CDS.837 | -
6-methyl-3-hydroxy-octanoyl-ACP hydro-lyase | 6-methyl-3-hydroxy-octanoyl-ACP -> 6-methyl-trans-oct-2-enoyl-ACP + H2O | cytosol | 4.2.1.59 | - | -
6mtoct2eACP[c][e]:nad[c]P+ oxidoreductase (A-specific) | 6-methyl-trans-oct-2-enoyl-ACP + H+ + NADPH -> 6-methyl-octanoyl-ACP + NADP+ | cytosol | 1.3.1.10 | - | -
6-methyl-octanoyl-ACPmalonyl-[acyl-carrier-protein] C-acyltransferase (decarboxylating) | 6-methyl-octanoyl-ACP + H+ + Malonyl-[acyl-carrier protein] -> 8-methyl-3-oxo-decanoyl-ACP + acyl carrier protein + CO2 | cytosol | 2.3.1.41 | ERR2221321.contigs.RAST.CDS.833 and (ERR2221321.contigs.RAST.CDS.838 or ERR2221321.contigs.RAST.CDS.1491) | -
8-methyl-3-oxo-decanoyl-ACPNADP+ oxidoreductase | 8-methyl-3-oxo-decanoyl-ACP + H+ + NADPH <-> 8-methyl-3-hydroxy-decanoyl-ACP + NADP+ | cytosol | 1.1.1.100 | ERR2221321.contigs.RAST.CDS.837 or ERR2221321.contigs.RAST.CDS.1484 | -
8-methyl-3-hydroxy-decanoyl-ACP hydro-lyase | 8-methyl-3-hydroxy-decanoyl-ACP -> 8-methyl-trans-dec-2-enoyl-ACP + H2O | cytosol | 4.2.1.59 | - | -
8mtdec2eACP[c][e]:nad[c]P+ oxidoreductase (A-specific) | 8-methyl-trans-dec-2-enoyl-ACP + H+ + NADPH -> 8-methyl-decanoyl-ACP + NADP+ | cytosol | 1.3.1.10 | - | -
8-methyl-decanoyl-ACPmalonyl-[acyl-carrier-protein] C-acyltransferase (decarboxylating) | 8-methyl-decanoyl-ACP + H+ + Malonyl-[acyl-carrier protein] -> 10-methyl-3-oxo-dodecanoyl-ACP + acyl carrier protein + CO2 | cytosol | 2.3.1.41 | (ERR2221321.contigs.RAST.CDS.1491 or ERR2221321.contigs.RAST.CDS.838) and ERR2221321.contigs.RAST.CDS.833 | -
10-methyl-3-oxo-dodecanoyl-ACPNADP+ oxidoreductase | 10-methyl-3-oxo-dodecanoyl-ACP + H+ + NADPH <-> 10-methyl-3-hydroxy-dodecanoyl-ACP + NADP+ | cytosol | 1.1.1.100 | ERR2221321.contigs.RAST.CDS.837 or ERR2221321.contigs.RAST.CDS.1484 | -
10-methyl-3-hydroxy-dodecanoyl-ACP hydro-lyase | 10-methyl-3-hydroxy-dodecanoyl-ACP -> 10-methyl-trans-dodec-2-enoyl-ACP + H2O | cytosol | 4.2.1.59 | - | -
10mtddec2eACP[c][e]:nad[c]P+ oxidoreductase (A-specific) | 10-methyl-trans-dodec-2-enoyl-ACP + H+ + NADPH -> 10-methyl-dodecanoyl-ACP + NADP+ | cytosol | 1.3.1.10 | - | -
10-methyl-dodecanoyl-ACPmalonyl-[acyl-carrier-protein] C-acyltransferase (decarboxylating) | 10-methyl-dodecanoyl-ACP + H+ + Malonyl-[acyl-carrier protein] -> 12-methyl-3-oxo-tetra-decanoyl-ACP + acyl carrier protein + CO2 | cytosol | 2.3.1.41 | (ERR2221321.contigs.RAST.CDS.1491 or ERR2221321.contigs.RAST.CDS.838) and ERR2221321.contigs.RAST.CDS.833 | -
12-methyl-3-oxo-tetra-decanoyl-ACPNADP+ oxidoreductase | 12-methyl-3-oxo-tetra-decanoyl-ACP + H+ + NADPH <-> 12-methyl-3-hydroxy-tetra-decanoyl-ACP + NADP+ | cytosol | 1.1.1.100 | ERR2221321.contigs.RAST.CDS.837 or ERR2221321.contigs.RAST.CDS.1484 | -
12-methyl-3-hydroxy-tetra-decanoyl-ACP hydro-lyase | 12-methyl-3-hydroxy-tetra-decanoyl-ACP -> 12-methyl-trans-tetra-dec-2-enoyl-ACP + H2O | cytosol | 4.2.1.59 | - | -
12mtmrs2eACP[c][e]:nad[c]P+ oxidoreductase (A-specific) | 12-methyl-trans-tetra-dec-2-enoyl-ACP + H+ + NADPH -> 12-methyl-tetra-decanoyl-ACP + NADP+ | cytosol | 1.3.1.10 | - | -
12-methyl-tetra-decanoyl-ACPmalonyl-[acyl-carrier-protein] C-acyltransferase (decarboxylating) | 12-methyl-tetra-decanoyl-ACP + H+ + Malonyl-[acyl-carrier protein] -> 14-methyl-3-oxo-hexa-decanoyl-ACP + acyl carrier protein + CO2 | cytosol | 2.3.1.41 | ERR2221321.contigs.RAST.CDS.833 and (ERR2221321.contigs.RAST.CDS.1491 or ERR2221321.contigs.RAST.CDS.838) | -
14-methyl-3-oxo-hexa-decanoyl-ACPNADP+ oxidoreductase | 14-methyl-3-oxo-hexa-decanoyl-ACP + H+ + NADPH <-> 14-methyl-3-hydroxy-hexa-decanoyl-ACP + NADP+ | cytosol | 1.1.1.100 | ERR2221321.contigs.RAST.CDS.837 or ERR2221321.contigs.RAST.CDS.1484 | -
14-methyl-3-hydroxy-hexa-decanoyl-ACP hydro-lyase | 14-methyl-3-hydroxy-hexa-decanoyl-ACP -> 14-methyl-trans-hexa-dec-2-enoyl-ACP + H2O | cytosol | 4.2.1.59 | - | -
14mtpalm2eACP[c][e]:nad[c]P+ oxidoreductase (A-specific) | 14-methyl-trans-hexa-dec-2-enoyl-ACP + H+ + NADPH -> 14-methyl-hexa-decanoyl-ACP + NADP+ | cytosol | 1.3.1.10 | - | -
4-methyl-pentanoyl-ACPmalonyl-[acyl-carrier-protein] C-acyltransferase (decarboxylating) | 4-methyl-pentanoyl-ACP + H+ + Malonyl-[acyl-carrier protein] -> 6-methyl-3-oxo-heptanoyl-ACP + acyl carrier protein + CO2 | cytosol | 2.3.1.41 | (ERR2221321.contigs.RAST.CDS.1491 or ERR2221321.contigs.RAST.CDS.838) and ERR2221321.contigs.RAST.CDS.833 | -
6-methyl-3-oxo-heptanoyl-ACPNADP+ oxidoreductase | 6-methyl-3-oxo-heptanoyl-ACP + H+ + NADPH <-> 6-methyl-3-hydroxy-heptanoyl-ACP + NADP+ | cytosol | 1.1.1.100 | ERR2221321.contigs.RAST.CDS.837 or ERR2221321.contigs.RAST.CDS.1484 | -
6-methyl-heptanoyl-ACPmalonyl-[acyl-carrier-protein] C-acyltransferase (decarboxylating) | 6-methyl-heptanoyl-ACP + H+ + Malonyl-[acyl-carrier protein] -> 8-methyl-3-oxo-nonanoyl-ACP + acyl carrier protein + CO2 | cytosol | 2.3.1.41 | ERR2221321.contigs.RAST.CDS.833 and (ERR2221321.contigs.RAST.CDS.838 or ERR2221321.contigs.RAST.CDS.1491) | -
8-methyl-3-oxo-nonanoyl-ACPNADP+ oxidoreductase | 8-methyl-3-oxo-nonanoyl-ACP + H+ + NADPH <-> 8-methyl-3-hydroxy-nonanoyl-ACP + NADP+ | cytosol | 1.1.1.100 | ERR2221321.contigs.RAST.CDS.837 or ERR2221321.contigs.RAST.CDS.1484 | -
8-methyl-nonanoyl-ACPmalonyl-[acyl-carrier-protein] C-acyltransferase (decarboxylating) | 8-methyl-nonanoyl-ACP + H+ + Malonyl-[acyl-carrier protein] -> 10-methyl-3-oxo-undecanoyl-ACP + acyl carrier protein + CO2 | cytosol | 2.3.1.41 | ERR2221321.contigs.RAST.CDS.833 and (ERR2221321.contigs.RAST.CDS.1491 or ERR2221321.contigs.RAST.CDS.838) | -
10-methyl-3-oxo-undecanoyl-ACPNADP+ oxidoreductase | 10-methyl-3-oxo-undecanoyl-ACP + H+ + NADPH <-> 10-methyl-3-hydroxy-undecanoyl-ACP + NADP+ | cytosol | 1.1.1.100 | ERR2221321.contigs.RAST.CDS.837 or ERR2221321.contigs.RAST.CDS.1484 | -
Fatty-Acid- Coenzyme A Ligase (Tetradecanoate) | ATP + CoA + tetradecanoate (n-C14:0) -> AMP + Diphosphate + Tetradecanoyl-CoA (n-C14:0CoA) | cytosol | 6.2.1.3 | ERR2221321.contigs.RAST.CDS.1122 | -
C160 Fatty Acid Activation | ATP + CoA + Hexadecanoate (n-C16:0) -> AMP + Palmitoyl-CoA (n-C16:0CoA) + Diphosphate | cytosol | 6.2.1.3 | ERR2221321.contigs.RAST.CDS.1122 | -
Fatty-Acid- Coenzyme A Ligase (Hexadecenoate) | ATP + CoA + Hexadecenoate (n-C16:1) <-> AMP + Hexadecenoyl-CoA (n-C16:1CoA) + Diphosphate | cytosol | - | ERR2221321.contigs.RAST.CDS.1122 | -
C180 Fatty Acid Activation | ATP + CoA + octadecanoate (n-C18:0) -> AMP + Diphosphate + Stearoyl-CoA (n-C18:0CoA) | cytosol | 6.2.1.3 | ERR2221321.contigs.RAST.CDS.1122 | -
C181 Fatty Acid Activation | ATP + CoA + octadecenoate (n-C18:1) -> AMP + Octadecenoyl-CoA (n-C18:1CoA) + Diphosphate | cytosol | 6.2.1.3 | ERR2221321.contigs.RAST.CDS.1122 | -
fatty-acid--CoA ligase (ANTEISO15) | ATP + CoA + Fatty acid (Anteiso-C15:0) <-> fa4coa,Anteiso-C15:0 CoA Anteisopentadecanoyl-CoA + AMP + Diphosphate | cytosol | 6.2.1.3 | ERR2221321.contigs.RAST.CDS.1122 | -
fatty-acid--CoA ligase (ANTEISO17) | ATP + CoA + Fatty acid (Anteiso-C17:0) <-> fa12coa,Anteiso-C17:0 CoA Anteisoheptadecanoyl-CoA + AMP + Diphosphate | cytosol | 6.2.1.3 | ERR2221321.contigs.RAST.CDS.1122 | -
fatty-acid--CoA ligase (ISO14) | ATP + CoA + Fatty acid (Iso-C14:0) <-> AMP + fa1coa,Iso-C14:0 CoA Isotetradecanoyl-CoA + Diphosphate | cytosol | 6.2.1.3 | ERR2221321.contigs.RAST.CDS.1122 | -
fatty-acid--CoA ligase (ISO15) | ATP + CoA + Fatty acid (Iso-C15:0) <-> AMP + fa3coa,Iso-C15:0 CoA Isopentadecanoyl-CoA + Diphosphate | cytosol | 6.2.1.3 | ERR2221321.contigs.RAST.CDS.1122 | -
fatty-acid--CoA ligase (ISO16) | ATP + CoA + Fatty acid (iso-C16:0) <-> AMP + fa6coa,Iso-C16:0 CoA Isohexadecanoyl-CoA + Diphosphate | cytosol | 6.2.1.3 | ERR2221321.contigs.RAST.CDS.1122 | -
fatty-acid--CoA ligase (ISO17) | ATP + CoA + Fatty acid (Iso-C17:0) <-> AMP + fa11coa, Iso-C17:0 CoA Isoheptadecanoyl-CoA + Diphosphate | cytosol | 6.2.1.3 | ERR2221321.contigs.RAST.CDS.1122 | -
3-hydroxyacyl-CoA dehydrogenase (acetoacetyl-CoA) | Acetoacetyl-CoA + H+ + NADH <-> (S)-3-hydroxybutanoyl-CoA(4-) + NAD+ | cytosol | 1.1.1.35 | ERR2221321.contigs.RAST.CDS.1429 and unknown gene | -
3-hydroxyacyl-CoA dehydrogenase (3-oxohexanoyl-CoA) | 3-Oxohexanoyl-CoA + H+ + NADH <-> (S)-3-Hydroxyhexanoyl-CoA + NAD+ | cytosol | 1.1.1.35 | ERR2221321.contigs.RAST.CDS.1429 and unknown gene | -
3-hydroxyacyl-CoA dehydrogenase (3-oxooctanoyl-CoA) | 3-Oxooctanoyl-CoA + H+ + NADH <-> (S)-3-Hydroxyoctanoyl-CoA + NAD+ | cytosol | 1.1.1.35 | unknown gene and ERR2221321.contigs.RAST.CDS.1429 | -
3-hydroxyacyl-CoA dehydrogenase (3-oxodecanoyl-CoA) | 3-Oxodecanoyl-CoA + H+ + NADH <-> (S)-3-Hydroxydecanoyl-CoA + NAD+ | cytosol | 1.1.1.35 | unknown gene and ERR2221321.contigs.RAST.CDS.1429 | -
3-hydroxyacyl-CoA dehydrogenase (3-oxododecanoyl-CoA) | 3-Oxododecanoyl-CoA + H+ + NADH <-> (S)-3-Hydroxydodecanoyl-CoA + NAD+ | cytosol | 1.1.1.35 | unknown gene and ERR2221321.contigs.RAST.CDS.1429 | -
3-hydroxyacyl-CoA dehydrogenase (3-oxotetradecanoyl-CoA) | 3-Oxotetradecanoyl-CoA + H+ + NADH <-> (S)-3-Hydroxytetradecanoyl-CoA + NAD+ | cytosol | 1.1.1.35 | unknown gene and ERR2221321.contigs.RAST.CDS.1429 | -
3-hydroxyacyl-CoA dehydrogenase (3-oxohexadecanoyl-CoA) | 3-oxopalmitoyl-CoA(4-) + H+ + NADH <-> (S)-3-Hydroxyhexadecanoyl-CoA + NAD+ | cytosol | 1.1.1.35 | unknown gene and ERR2221321.contigs.RAST.CDS.1429 | -
3-hydroxyacyl-CoA dehydrogenase (2-Methylacetoacetyl-CoA) | (2S,3S)-3-hydroxy-2-methylbutanoyl-CoA(4-) + NAD+ <-> 2-methylacetoacetyl-CoA(4-) + H+ + NADH | cytosol | 1.1.1.35 | unknown gene and ERR2221321.contigs.RAST.CDS.1429 | -
3-hydroxyadipyl-CoA dehydrogenase (NADH) | (3S)-3-Hydroxyadipyl-CoA + NAD+ -> H+ + NADH + 3-Oxoadipyl-CoA | cytosol | 1.1.1.35 | ERR2221321.contigs.RAST.CDS.1429 and unknown gene | -
beta-ketoacyl-ACP synthase | Acetyl-ACP + H+ + Malonyl-[acyl-carrier protein] -> acyl carrier protein + Acetoacetyl-ACP + CO2 | cytosol | 2.3.1.41 | (ERR2221321.contigs.RAST.CDS.1491 or ERR2221321.contigs.RAST.CDS.838) and ERR2221321.contigs.RAST.CDS.833 | -
3-oxoacyl-[acyl-carrier-protein] reductase (n-C4:0) | Acetoacetyl-ACP + H+ + NADPH <-> (3R)-3-Hydroxyacyl-[acyl-carrier protein] + NADP+ | cytosol | 1.1.1.100 | ERR2221321.contigs.RAST.CDS.837 or ERR2221321.contigs.RAST.CDS.1484 | -
3-hydroxyacyl-[acyl-carrier-protein] dehydratase (n-C4:0) | (3R)-3-Hydroxyacyl-[acyl-carrier protein] -> But-2-enoyl-[acyl-carrier protein] + H2O | cytosol | 4.2.1.59 | - | -
enoyl-[acyl-carrier-protein] reductase (NADH) (n-C4:0) | But-2-enoyl-[acyl-carrier protein] + H+ + NADH -> Butyryl-ACP (n-C4:0ACP) + NAD+ | cytosol | 1.3.1.9 | - | -
3-oxoacyl-[acyl-carrier-protein] synthase (n-C6:0) | Butyryl-ACP (n-C4:0ACP) + H+ + Malonyl-[acyl-carrier protein] -> 3-Oxohexanoyl-[acyl-carrier protein] + acyl carrier protein + CO2 | cytosol | 2.3.1.41 | ERR2221321.contigs.RAST.CDS.833 and (ERR2221321.contigs.RAST.CDS.1491 or ERR2221321.contigs.RAST.CDS.838) | -
3-oxoacyl-[acyl-carrier-protein] reductase (n-C6:0) | 3-Oxohexanoyl-[acyl-carrier protein] + H+ + NADPH <-> (R)-3-Hydroxyhexanoyl-[acyl-carrier protein] + NADP+ | cytosol | 1.1.1.100 | ERR2221321.contigs.RAST.CDS.837 or ERR2221321.contigs.RAST.CDS.1484 | -
3-hydroxyacyl-[acyl-carrier-protein] dehydratase (n-C6:0) | (R)-3-Hydroxyhexanoyl-[acyl-carrier protein] -> H2O + trans-Hex-2-enoyl-[acyl-carrier protein] | cytosol | 4.2.1.59 | - | -
enoyl-[acyl-carrier-protein] reductase (NADH) (n-C6:0) | H+ + NADH + trans-Hex-2-enoyl-[acyl-carrier protein] -> Hexanoyl-ACP (n-C6:0ACP) + NAD+ | cytosol | 1.3.1.9 | - | -
3-oxoacyl-[acyl-carrier-protein] synthase (n-C8:0) | H+ + Hexanoyl-ACP (n-C6:0ACP) + Malonyl-[acyl-carrier protein] -> 3-Oxooctanoyl-[acyl-carrier protein] + acyl carrier protein + CO2 | cytosol | 2.3.1.41 | (ERR2221321.contigs.RAST.CDS.1491 or ERR2221321.contigs.RAST.CDS.838) and ERR2221321.contigs.RAST.CDS.833 | -
3-oxoacyl-[acyl-carrier-protein] reductase (n-C8:0) | 3-Oxooctanoyl-[acyl-carrier protein] + H+ + NADPH <-> (R)-3-Hydroxyoctanoyl-[acyl-carrier protein] + NADP+ | cytosol | 1.1.1.100 | ERR2221321.contigs.RAST.CDS.1484 or ERR2221321.contigs.RAST.CDS.837 | -
3-hydroxyacyl-[acyl-carrier-protein] dehydratase (n-C8:0) | (R)-3-Hydroxyoctanoyl-[acyl-carrier protein] -> H2O + trans-Oct-2-enoyl-[acyl-carrier protein] | cytosol | 4.2.1.59 | - | -
enoyl-[acyl-carrier-protein] reductase (NADH) (n-C8:0) | H+ + NADH + trans-Oct-2-enoyl-[acyl-carrier protein] -> NAD+ + Octanoyl-ACP (n-C8:0ACP) | cytosol | 1.3.1.9 | - | -
3-oxoacyl-[acyl-carrier-protein] synthase (n-C10:0) | H+ + Malonyl-[acyl-carrier protein] + Octanoyl-ACP (n-C8:0ACP) -> 3-Oxodecanoyl-[acyl-carrier protein] + acyl carrier protein + CO2 | cytosol | 2.3.1.41 | (ERR2221321.contigs.RAST.CDS.1491 or ERR2221321.contigs.RAST.CDS.838) and ERR2221321.contigs.RAST.CDS.833 | -
3-oxoacyl-[acyl-carrier-protein] reductase (n-C10:0) | 3-Oxodecanoyl-[acyl-carrier protein] + H+ + NADPH <-> (R)-3-Hydroxydecanoyl-[acyl-carrier protein] + NADP+ | cytosol | 1.1.1.100 | ERR2221321.contigs.RAST.CDS.837 or ERR2221321.contigs.RAST.CDS.1484 | -
3-hydroxyacyl-[acyl-carrier-protein] dehydratase (n-C10:0) | (R)-3-Hydroxydecanoyl-[acyl-carrier protein] -> H2O + trans-Dec-2-enoyl-[acyl-carrier protein] | cytosol | 4.2.1.59 | - | -
enoyl-[acyl-carrier-protein] reductase (NADH) (n-C10:0) | H+ + NADH + trans-Dec-2-enoyl-[acyl-carrier protein] -> Decanoyl-ACP (n-C10:0ACP) + NAD+ | cytosol | 1.3.1.9 | - | -
3-oxoacyl-[acyl-carrier-protein] synthase (n-C12:0) | Decanoyl-ACP (n-C10:0ACP) + H+ + Malonyl-[acyl-carrier protein] -> 3-Oxododecanoyl-[acyl-carrier protein] + acyl carrier protein + CO2 | cytosol | 2.3.1.41 | (ERR2221321.contigs.RAST.CDS.1491 or ERR2221321.contigs.RAST.CDS.838) and ERR2221321.contigs.RAST.CDS.833 | -
3-oxoacyl-[acyl-carrier-protein] reductase (n-C12:0) | 3-Oxododecanoyl-[acyl-carrier protein] + H+ + NADPH <-> (R)-3-Hydroxydodecanoyl-[acyl-carrier protein] + NADP+ | cytosol | 1.1.1.100 | ERR2221321.contigs.RAST.CDS.837 or ERR2221321.contigs.RAST.CDS.1484 | -
3-hydroxyacyl-[acyl-carrier-protein] dehydratase (n-C12:0) | (R)-3-Hydroxydodecanoyl-[acyl-carrier protein] -> H2O + trans-Dodec-2-enoyl-[acyl-carrier protein] | cytosol | 4.2.1.59 | - | -
enoyl-[acyl-carrier-protein] reductase (NADH) (n-C12:0) | H+ + NADH + trans-Dodec-2-enoyl-[acyl-carrier protein] -> Dodecanoyl-ACP (n-C12:0ACP) + NAD+ | cytosol | 1.3.1.9 | - | -
3-oxoacyl-[acyl-carrier-protein] synthase (n-C14:0) | Dodecanoyl-ACP (n-C12:0ACP) + H+ + Malonyl-[acyl-carrier protein] -> 3-Oxotetradecanoyl-[acyl-carrier protein] + acyl carrier protein + CO2 | cytosol | 2.3.1.41 | (ERR2221321.contigs.RAST.CDS.1491 or ERR2221321.contigs.RAST.CDS.838) and ERR2221321.contigs.RAST.CDS.833 | -
3-oxoacyl-[acyl-carrier-protein] reductase (n-C14:0) | 3-Oxotetradecanoyl-[acyl-carrier protein] + H+ + NADPH <-> (R)-3-Hydroxytetradecanoyl-[acyl-carrier protein] + NADP+ | cytosol | 1.1.1.100 | ERR2221321.contigs.RAST.CDS.1484 or ERR2221321.contigs.RAST.CDS.837 | -
3-hydroxyacyl-[acyl-carrier-protein] dehydratase (n-C14:0) | (R)-3-Hydroxytetradecanoyl-[acyl-carrier protein] -> H2O + trans-Tetradec-2-enoyl-[acyl-carrier protein] | cytosol | 4.2.1.59 | - | -
enoyl-[acyl-carrier-protein] reductase (NADH) (n-C14:0) | H+ + NADH + trans-Tetradec-2-enoyl-[acyl-carrier protein] -> Myristoyl-ACP (n-C14:0ACP) + NAD+ | cytosol | 1.3.1.9 | - | -
3-oxoacyl-[acyl-carrier-protein] synthase (n-C16:0) | H+ + Malonyl-[acyl-carrier protein] + Myristoyl-ACP (n-C14:0ACP) -> 3-Oxohexadecanoyl-[acyl-carrier protein] + acyl carrier protein + CO2 | cytosol | 2.3.1.41 | (ERR2221321.contigs.RAST.CDS.1491 or ERR2221321.contigs.RAST.CDS.838) and ERR2221321.contigs.RAST.CDS.833 | -
3-oxoacyl-[acyl-carrier-protein] reductase (n-C16:0) | 3-Oxohexadecanoyl-[acyl-carrier protein] + H+ + NADPH <-> R-3-hydroxypalmitoyl-[acyl-carrier protein] + NADP+ | cytosol | 1.1.1.100 | ERR2221321.contigs.RAST.CDS.837 or ERR2221321.contigs.RAST.CDS.1484 | -
3-hydroxyacyl-[acyl-carrier-protein] dehydratase (n-C16:0) | R-3-hydroxypalmitoyl-[acyl-carrier protein] -> H2O + trans-Hexadec-2-enoyl-[acyl-carrier protein] | cytosol | 4.2.1.59 | - | -
enoyl-[acyl-carrier-protein] reductase (NADH) (n-C16:0) | H+ + NADH + trans-Hexadec-2-enoyl-[acyl-carrier protein] -> NAD+ + Palmitoyl-ACP (n-C16:0ACP) | cytosol | 1.3.1.9 | - | -
3-oxoacyl-[acyl-carrier-protein] synthase (n-C18:0) | H+ + Malonyl-[acyl-carrier protein] + Palmitoyl-ACP (n-C16:0ACP) -> 3-Oxooctadecanoyl-[acyl-carrier protein] + acyl carrier protein + CO2 | cytosol | 2.3.1.41 | (ERR2221321.contigs.RAST.CDS.838 or ERR2221321.contigs.RAST.CDS.1491) and ERR2221321.contigs.RAST.CDS.833 | -
3-oxoacyl-[acyl-carrier-protein] reductase (n-C18:0) | 3-Oxooctadecanoyl-[acyl-carrier protein] + H+ + NADPH <-> (R)-3-Hydroxyoctadecanoyl-[acyl-carrier protein] + NADP+ | cytosol | 1.1.1.100 | ERR2221321.contigs.RAST.CDS.837 or ERR2221321.contigs.RAST.CDS.1484 | -
3-hydroxyacyl-[acyl-carrier-protein] dehydratase (n-C18:0) | (R)-3-Hydroxyoctadecanoyl-[acyl-carrier protein] -> H2O + trans-octadec-2-enoyl-[acyl-carrier protein] | cytosol | 4.2.1.59 | - | -
enoyl-[acyl-carrier-protein] reductase (NADH) (n-C18:0) | H+ + NADH + trans-octadec-2-enoyl-[acyl-carrier protein] -> NAD+ + Octadecanoyl-ACP (n-C18:0ACP) | cytosol | 1.3.1.9 | - | -